Organism: Halovivax ruber XH-70. Proteins placed by automatic annotation (unreviewed entries).

Sub-pathway: (S)-tetrahydrodipicolinate from L-aspartate
Step 1 of 4: aspartate kinase (EC 2.7.2.4). Genes: Halru_3188 (L0IFY7)
  L-aspartate + ATP = 4-phospho-L-aspartate + ADP [RHEA:23776]

Pathway: L-lysine biosynthesis via DAP pathway (amino-acid biosynthesis) in Halovivax ruber XH-70.
